Organism: Dioscorea dumetorum
Source: MapMan bin assignment (PLAZA 5.0)

Acyl-CoA:diacylglycerol acyltransferase activities (10):
DDU109G0003, DDU109G0008, DDU256G0405, DDU359G0035, DDU556G0157, DDU565G0223, DDU565G0249, DDU613G0016, DDU613G0267, DDU787G0001

Phospholipid:diacylglycerol acyltransferase activities (2):
DDU049G0494 DDU440G0165

MapMan bin: Lipid metabolism > glycerolipid biosynthesis > triacylglycerol
Identifier: 5.2.3
Parent bin: Lipid metabolism > glycerolipid biosynthesis
Child terms with annotated genes: Lipid metabolism > glycerolipid biosynthesis > triacylglycerol > acyl-CoA:diacylglycerol acyltransferase activities (10); Lipid metabolism > glycerolipid biosynthesis > triacylglycerol > phospholipid:diacylglycerol acyltransferase activities (2)
